Organism: Bartonella quintana str. Toulouse. Proteins placed by automatic annotation (unreviewed entries).

Sub-pathway: L-threonine from L-aspartate
Step 1 of 5: aspartate kinase (EC 2.7.2.4). Genes: lysC (BQ03060, A0A0H3LVB9)
  L-aspartate + ATP = 4-phospho-L-aspartate + ADP [RHEA:23776]
Step 2 of 5: aspartate-semialdehyde dehydrogenase (EC 1.2.1.11). Genes: asd (BQ10170, A0A0H3LUQ3)
  L-aspartate 4-semialdehyde + phosphate + NADP(+) = 4-phospho-L-aspartate + NADPH + H(+) [RHEA:24284]

Pathway: L-threonine biosynthesis (amino-acid biosynthesis) in Bartonella quintana str. Toulouse.
